Urea cycle in Pseudorhodobacter antarcticus

Class: Nitrogen metabolism. Proteins placed by automatic annotation (unreviewed entries).

Sub-pathway: L-ornithine and urea from L-arginine
Step 1 of 1: arginase (EC 3.5.3.1). Genes: SAMN05216227_100778 (A0A1H8DQX4)
  L-arginine + H2O = urea + L-ornithine [RHEA:20569]
